# Motor proteins - Chiloscyllium punctatum (brownbanded bambooshark)
KEGG pathway cpun04814
Organism: Chiloscyllium punctatum (brownbanded bambooshark) (Eukaryotes > Animals > other Vertebrates > Cartilaginous fishes)
Derived from the reference map by orthology, which does not show that the pathway is active here.
Class: Cellular Processes > Cell motility

[Genes]
140481859: LOW QUALITY PROTEIN: dynactin subunit 1-like [K04648]
140464004: actin, cytoplasmic type 5 [K05692]
actb2 (140464365): (RefSeq) actin, cytoplasmic 2 [K05692]
140476837: actin-3-like [K05692]
140476838: actin, non-muscle 6.2 [K05692]
140476839: actin, non-muscle 6.2-like [K05692]
140476840: actin, non-muscle 6.2-like [K05692]
140476998: actin, cytoplasmic 2-like [K05692]
140476999: actin, cytoplasmic type 5-like [K05692]
140477000: actin, cytoplasmic-like [K05692]
140481953: myosin light chain 1, skeletal muscle isoform-like isoform X1 [K05738]
140483695: troponin C, slow skeletal and cardiac muscles [K05865]
140467257: tubulin alpha chain, testis-specific-like isoform X1 [K07374]
140470069: tubulin alpha-3 chain-like [K07374]
140470128: tubulin alpha-1C chain-like [K07374]
140470135: tubulin alpha chain-like [K07374]
140470136: tubulin alpha-3 chain-like [K07374]
140471116: tubulin alpha-1C chain [K07374]
140471211: tubulin alpha chain [K07374]
140471212: tubulin alpha-1A chain [K07374]
140471292: tubulin alpha chain [K07374]
140472451: tubulin alpha chain-like [K07374]
140472800: tubulin alpha chain-like [K07374]
140481812: tubulin alpha-3 chain-like [K07374]
140482452: tubulin alpha chain [K07374]
140482453: tubulin alpha-1D chain-like [K07374]
140482454: tubulin alpha-1D chain [K07374]
140482455: tubulin alpha-4A chain-like [K07374]
140482458: tubulin alpha-1D chain-like [K07374]
140455191: tubulin beta chain [K07375]
140463113: tubulin beta-4 chain-like [K07375]
140463148: tubulin beta chain-like [K07375]
140464887: tubulin beta-2A chain isoform X1 [K07375]
140469608: tubulin beta-4B chain-like [K07375]
140469609: tubulin beta-4 chain-like isoform X1 [K07375]
140469640: tubulin beta chain-like [K07375]
140469642: tubulin beta-4B chain-like isoform X1 [K07375]
140476906: tubulin beta-5 chain-like [K07375]
140496400: tubulin beta-3 chain [K07375]
myo3a (140480717): (RefSeq) myosin-IIIa isoform X1 [K08834; EC 2.7.11.1]
myo3b (140482212): (RefSeq) myosin-IIIb isoform X1 [K08834; EC 2.7.11.1]
140454022: uncharacterized protein isoform X1 [K09290]
140487998: myosin regulatory light chain 2, ventricular\/cardiac muscle isoform [K10351]
140463907: myosin-10 isoform X1 [K10352]
myh11b (140464714): (RefSeq) myosin-11 isoform X1 [K10352]
140489198: myosin-9-like isoform X1 [K10352]
140494589: uncharacterized protein isoform X1 [K10355]
140494636: actin, adductor muscle-like [K10355]
myo1d (140465905): (RefSeq) unconventional myosin-Id isoform X1 [K10356]
myo1ea (140468921): (RefSeq) unconventional myosin-Ie isoform X1 [K10356]
140471167: unconventional myosin-Ib-like [K10356]
140476993: unconventional myosin-Id-like [K10356]
myo1b (140482063): (RefSeq) unconventional myosin-Ib isoform X1 [K10356]
myo1ha (140488109): (RefSeq) unconventional myosin-Ih isoform X1 [K10356]
140491217: unconventional myosin-Ic-like [K10356]
myo1f (140494629): (RefSeq) unconventional myosin-If isoform X1 [K10356]
myo5aa (140468943): (RefSeq) unconventional myosin-Va isoform X1 [K10357]
myo5c (140468945): (RefSeq) unconventional myosin-Vc [K10357]
myo5b (140479953): (RefSeq) unconventional myosin-Vb isoform X1 [K10357]
140494650: unconventional myosin-Vb-like [K10357]
myo6a (140483147): (RefSeq) myosin VIa isoform X1 [K10358]
myo7aa (140481130): (RefSeq) myosin VIIAa isoform X1 [K10359]
myo9aa (140458396): (RefSeq) unconventional myosin-IXAa isoform X1 [K10360]
myo9bl (140494814): (RefSeq) unconventional myosin-IXb isoform X1 [K10360]
myo15b (140463797): (RefSeq) unconventional myosin-XVB [K10361]
myo15aa (140464793): (RefSeq) LOW QUALITY PROTEIN: unconventional myosin-XV [K10361]
140488098: unconventional myosin-XVIIIb-like isoform X1 [K10362]
myo18ab (140491483): (RefSeq) unconventional myosin-XVIIIa isoform X1 [K10362]
140457834: F-actin-capping protein subunit alpha-2 [K10364]
capza1b (140467486): (RefSeq) F-actin-capping protein subunit alpha-1b isoform X1 [K10364]
140483868: F-actin-capping protein subunit alpha-2-like [K10364]
capzb (140487077): (RefSeq) F-actin-capping protein subunit beta isoform X1 [K10365]
140466594: troponin I, slow skeletal muscle-like [K10371]
140466693: troponin I, slow skeletal muscle-like [K10371]
140467058: troponin I, slow skeletal muscle-like [K10371]
tnnt1 (140489345): (RefSeq) troponin T, slow skeletal muscle [K10372]
tpm1 (140458476): (RefSeq) tropomyosin alpha-1 chain isoform X1 [K10373]
140478857: uncharacterized protein isoform X1 [K10373]
140494475: tropomyosin alpha-3 chain isoform X1 [K10375]
tubg1 (140465605): (RefSeq) tubulin gamma-1 chain isoform X1 [K10389]
tubd1 (140462788): (RefSeq) tubulin delta chain isoform X1 [K10390]
tube1 (140460984): (RefSeq) tubulin epsilon chain isoform X1 [K10391]
kif1aa (140479110): (RefSeq) kinesin-like protein KIF1A isoform X1 [K10392]
kif1b (140486918): (RefSeq) kinesin-like protein KIF1B isoform X1 [K10392]
kif2a (140477317): (RefSeq) kinesin-like protein KIF2A isoform X1 [K10393]
140478981: kinesin-like protein KIF24 isoform X1 [K10393]
140479982: kinesin-like protein KIF2A [K10393]
kif3a (140491941): (RefSeq) kinesin-like protein KIF3A [K10394]
kif4 (140495908): (RefSeq) kinesin family member 4 isoform X1 [K10395]
140480759: kinesin-1 heavy chain [K10396; EC 5.6.1.3]
140482376: kinesin heavy chain [K10396; EC 5.6.1.3]
kif6 (140457065): (RefSeq) kinesin-like protein KIF6 isoform X1 [K10397]
kif9 (140477014): (RefSeq) kinesin-like protein KIF9 [K10397]
kif11 (140463563): (RefSeq) kinesin-like protein KIF11 [K10398]
kif15 (140464855): (RefSeq) kinesin-like protein KIF15 [K10400]
140489350: kinesin-like protein KIF18A isoform X1 [K10401]
kif18a (140493813): (RefSeq) kinesin-like protein KIF18A [K10401]
kif20bb (140463592): (RefSeq) kinesin-like protein KIF20B isoform X1 [K10402]
kif20a (140492252): (RefSeq) kinesin-like protein KIF20A isoform X1 [K10402]
kif22 (140472837): (RefSeq) kinesin-like protein KIF22 isoform X1 [K10403]
kif26ab (140476271): (RefSeq) kinesin-like protein KIF26A isoform X1 [K10404]
kif26ba (140482798): (RefSeq) kinesin-like protein KIF26B isoform X1 [K10404]
kifc1 (140455216): (RefSeq) kinesin-like protein KIFC1 isoform X1 [K10405; EC 5.6.1.4]
kifc3 (140453201): (RefSeq) kinesin-like protein KIFC3 isoform X1 [K10406]
140480299: LOW QUALITY PROTEIN: kinesin-like protein KIFC3 [K10406]
kifl (140492353): uncharacterized protein [K10406]
klc3 (140454569): (RefSeq) kinesin light chain 3 isoform X1 [K10407]
140455284: kinesin light chain 1-like [K10407]
klc1a (140476262): (RefSeq) kinesin light chain 1 isoform X1 [K10407]
140453242: LOW QUALITY PROTEIN: dynein axonemal heavy chain 5-like [K10408]
140453925: dynein axonemal heavy chain 6-like [K10408]
140453945: dynein axonemal heavy chain 8-like [K10408]
140453953: dynein axonemal heavy chain 8-like [K10408]
dnah9 (140463873): (RefSeq) dynein axonemal heavy chain 9 isoform X1 [K10408]
140464058: dynein axonemal heavy chain 17-like [K10408]
dnah3 (140464690): (RefSeq) dynein axonemal heavy chain 3 [K10408]
140466786: dynein axonemal heavy chain 3-like isoform X1 [K10408]
dnah5 (140480364): (RefSeq) dynein axonemal heavy chain 5 isoform X1 [K10408]
dnah5l (140480626): (RefSeq) dynein axonemal heavy chain 5 [K10408]
dnah7 (140482057): (RefSeq) dynein axonemal heavy chain 7 [K10408]
dnah9l (140482178): (RefSeq) dynein axonemal heavy chain 11 [K10408]
dnah12 (140483785): (RefSeq) dynein axonemal heavy chain 12 [K10408]
dnah1 (140483906): (RefSeq) dynein axonemal heavy chain 1 [K10408]
dnah6 (140487999): (RefSeq) dynein axonemal heavy chain 6 [K10408]
dnah10 (140488022): (RefSeq) dynein axonemal heavy chain 10 [K10408]
dnah2 (140492476): (RefSeq) dynein axonemal heavy chain 2 [K10408]
dnai1.2 (140479165): (RefSeq) dynein, axonemal, intermediate chain 1, paralog 2 isoform X1 [K10409]
dnali1 (140453653): (RefSeq) axonemal dynein light intermediate polypeptide 1 [K10410]
140454139: axonemal dynein light intermediate polypeptide 1-like [K10410]
dnal1 (140476605): (RefSeq) dynein axonemal light chain 1 [K10411]
140489409: dynein axonemal light chain 4-like [K10412]
dync1h1 (140476229): (RefSeq) cytoplasmic dynein 1 heavy chain 1 isoform X1 [K10413]
dync2h1 (140481393): (RefSeq) cytoplasmic dynein 2 heavy chain 1 isoform X1 [K10414]
140471339: cytoplasmic dynein 1 intermediate chain 2-like isoform X1 [K10415]
140480503: cytoplasmic dynein 1 intermediate chain 1 isoform X1 [K10415]
140482190: cytoplasmic dynein 1 intermediate chain 2-like isoform X1 [K10415]
140480632: cytoplasmic dynein 1 light intermediate chain 1-like [K10416]
dync1li2 (140496273): (RefSeq) cytoplasmic dynein 1 light intermediate chain 2 [K10416]
dync2li1 (140482892): (RefSeq) cytoplasmic dynein 2 light intermediate chain 1 isoform X1 [K10417]
140487871: dynein light chain 2, cytoplasmic-like [K10418]
140491513: dynein light chain 2, cytoplasmic [K10418]
140462870: dynein light chain roadblock-type 2-like [K10419]
140496295: dynein light chain roadblock-type 2 [K10419]
dynlt1a (140453427): (RefSeq) dynein light chain Tctex-type 1 isoform X1 [K10420]
140482605: dynein light chain Tctex-type 1-like [K10420]
dynlt3 (140486237): (RefSeq) dynein light chain Tctex-type 3 [K10420]
dctn3 (140479248): (RefSeq) dynactin subunit 3 [K10425]
dctn4 (140491878): (RefSeq) LOW QUALITY PROTEIN: dynactin subunit 4 [K10426]
dctn5 (140464271): (RefSeq) dynactin subunit 5 isoform X1 [K10427]
dctn6 (140485746): (RefSeq) dynactin subunit 6 [K10428]
dnai2b (140463986): (RefSeq) dynein axonemal intermediate chain 2 [K11143]
cenpe (140491175): centromeric protein E [K11498]
140463158: troponin C, skeletal muscle-like isoform X1 [K12042]
140463203: troponin C, skeletal muscle-like [K12042]
140463204: troponin C, skeletal muscle-like [K12042]
140493597: troponin I, fast skeletal muscle-like [K12043]
140467141: troponin T, cardiac muscle-like isoform X1 [K12045]
140466697: troponin T, cardiac muscle isoforms-like [K12046]
140493592: troponin T, fast skeletal muscle isoforms-like isoform X1 [K12046]
acta2 (140463604): (RefSeq) actin, aortic smooth muscle [K12313]
140457163: actin, alpha cardiac muscle 1-like [K12314]
140476424: actin, alpha cardiac muscle 1 [K12314]
myo10 (140480393): (RefSeq) unconventional myosin-X [K12559]
140482516: unconventional myosin-X-like [K12559]
140477010: myosin light polypeptide 6-like [K12749]
myl4 (140465928): (RefSeq) myosin light chain 4 [K12750]
140471106: myosin light polypeptide 6-like isoform X1 [K12751]
140485632: myosin light chain 5-like [K12753]
myl7 (140459685): (RefSeq) myosin regulatory light chain 2, atrial isoform [K12754]
140462941: myosin regulatory light polypeptide 9 [K12755]
140491291: myosin regulatory light chain 2, ventricular\/cardiac muscle isoform-like [K12756]
140477096: myosin regulatory light chain 2, smooth muscle minor isoform-like [K12757]
140485648: protein Hook homolog 3 isoform X1 [K16536]
actr1b (140459652): (RefSeq) actin related protein 1B [K16575]
140463311: LOW QUALITY PROTEIN: alpha-centractin-like [K16575]
actr10 (140476348): (RefSeq) actin-related protein 10 [K16576]
kif23 (140469064): (RefSeq) kinesin-like protein KIF23 isoform X1 [K17387]
myo16 (140481637): (RefSeq) unconventional myosin-XVI isoform X1 [K17481]
kif13a (140465054): (RefSeq) kinesin-like protein KIF13A isoform X1 [K17914]
140482765: kinesin-like protein KIF13B isoform X1 [K17914]
kif14 (140479740): (RefSeq) kinesin-like protein KIF14 isoform X1 [K17915]
kif16ba (140483329): (RefSeq) kinesin-like protein KIF16B isoform X1 [K17916]
kif7 (140468990): (RefSeq) kinesin-like protein kif7 [K18806]
kif3b (140463082): (RefSeq) kinesin-like protein KIF3B [K20196]
kif3ca (140467166): (RefSeq) kinesin-like protein KIF3C isoform X1 [K20197]
kif17 (140487163): (RefSeq) kinesin-like protein KIF17 isoform X1 [K20198]
140478446: unconventional myosin-VIIa-like [K21868]
140478453: unconventional myosin-VIIa-like [K21868]
kif21a (140466675): (RefSeq) kinesin-like protein KIF21A isoform X1 [K24185]
kif21b (140467303): (RefSeq) kinesin-like protein KIF21B [K24185]
140486439: kinesin-like protein KIF27 isoform X1 [K24186]
140462790: myosin-7-like [K24220]
140463857: myosin-4-like [K24220]
140463858: myosin-4 [K24220]
140463861: myosin-1B-like [K24220]
140463862: myosin-4-like [K24220]
140463863: myosin heavy chain, skeletal muscle, adult-like [K24220]
140480877: myosin-1B-like [K24220]
dnai3 (140480139): (RefSeq) dynein axonemal intermediate chain 3 [K24722]
dnai4 (140479828): (RefSeq) dynein axonemal intermediate chain 4 isoform X1 [K24723]
kifap3a (140479795): (RefSeq) kinesin-associated protein 3a isoform X1 [K25388]
140482583: dynein light chain Tctex-type protein 2-like isoform X1 [K25419]
140479475: dynein light chain Tctex-type 5 [K25420]
dynlt5 (140479466): (RefSeq) dynein light chain Tctex-type 5 [K25421]
myo19 (140491429): (RefSeq) unconventional myosin-XIX isoform X1 [K25838]
kif19 (140463985): (RefSeq) kinesin-like protein KIF19 isoform X1 [K26157]
140464442: kinesin-like protein KIF19 isoform X1 [K26157]
